MapMan bin: Protein biosynthesis > aminoacyl-tRNA synthetase activities > glutamyl-tRNA-dependent amidotransferase complex
Species: Glycine max
Database: MapMan bin assignment (PLAZA 5.0)
Identifier: 17.2.8
Parent bin: Protein biosynthesis > aminoacyl-tRNA synthetase activities
Child terms with annotated genes: Protein biosynthesis > aminoacyl-tRNA synthetase activities > glutamyl-tRNA-dependent amidotransferase complex > component GatA (2); Protein biosynthesis > aminoacyl-tRNA synthetase activities > glutamyl-tRNA-dependent amidotransferase complex > component GatB (2); Protein biosynthesis > aminoacyl-tRNA synthetase activities > glutamyl-tRNA-dependent amidotransferase complex > component GatC (2)

Protein biosynthesis > aminoacyl-tRNA synthetase activities > glutamyl-tRNA-dependent amidotransferase complex > component GatA (2):
Glyma.18G104200, LOC100776622

Protein biosynthesis > aminoacyl-tRNA synthetase activities > glutamyl-tRNA-dependent amidotransferase complex > component GatB (2):
- LOC100794638 (glutamyl-tRNA(Gln) amidotransferase subunit B, chloroplastic/mitochondrial)
- LOC100813162 (glutamyl-tRNA(Gln) amidotransferase subunit B, chloroplastic/mitochondrial)

Protein biosynthesis > aminoacyl-tRNA synthetase activities > glutamyl-tRNA-dependent amidotransferase complex > component GatC (2):
- LOC100804709 (glutamyl-tRNA(Gln) amidotransferase subunit C, chloroplastic/mitochondrial)
- LOC100781674 (glutamyl-tRNA(Gln) amidotransferase subunit C, chloroplastic/mitochondrial)
